Ribosome 50S subunit in Tepidiforma bonchosmolovskayae 3753O

Genome GCF_008838325.1 (Chloroflexota); 33 of 33 orthologous groups present.

- RplA, Ribosomal protein L1 (COG0081): Tbon_RS01430 (WP_158065956.1, 237 aa)
- RplB, Ribosomal protein L2 (COG0090): Tbon_RS09400 (WP_158067464.1, 275 aa)
- RplC, Ribosomal protein L3 (COG0087): Tbon_RS09385 (WP_158067461.1, 211 aa)
- RplD, Ribosomal protein L4 (COG0088): Tbon_RS09390 (WP_158067462.1, 221 aa)
- RplE, Ribosomal protein L5 (COG0094): Tbon_RS09445 (WP_158067469.1, 181 aa)
- RplF, Ribosomal protein L6P/L9E (COG0097): Tbon_RS09460 (WP_158067472.1, 182 aa)
- RplI, Ribosomal protein L9 (COG0359): Tbon_RS08950 (WP_158067383.1, 173 aa)
- RplJ, Ribosomal protein L10 (COG0244): Tbon_RS04660 (WP_158066538.1, 174 aa)
- RplK, Ribosomal protein L11 (COG0080): Tbon_RS01425 (WP_158065955.1, 141 aa)
- RplL, Ribosomal protein L7/L12 (COG0222): Tbon_RS04665 (WP_158066539.1, 131 aa)
- RplM, Ribosomal protein L13 (COG0102): Tbon_RS14430 (WP_158067487.1, 257 aa)
- RplN, Ribosomal protein L14 (COG0093): Tbon_RS09435 (WP_098504674.1, 123 aa)
- RplO, Ribosomal protein L15 (COG0200): Tbon_RS09480 (WP_158067476.1, 162 aa)
- RplP, Ribosomal protein L16/L10AE (COG0197): Tbon_RS09420 (WP_098504677.1, 139 aa)
- RplQ, Ribosomal protein L17 (COG0203): Tbon_RS14425 (WP_158067485.1, 206 aa)
- RplR, Ribosomal protein L18 (COG0256): Tbon_RS09465 (WP_158067473.1, 121 aa)
- RplS, Ribosomal protein L19 (COG0335): Tbon_RS12190 (WP_098504193.1, 115 aa)
- RplT, Ribosomal protein L20 (COG0292): Tbon_RS10610 (WP_158067679.1, 119 aa)
- RplU, Ribosomal protein L21 (COG0261): Tbon_RS12140 (WP_158067945.1, 103 aa)
- RplV, Ribosomal protein L22 (COG0091): Tbon_RS09410 (WP_098504679.1, 112 aa)
- RplW, Ribosomal protein L23 (COG0089): Tbon_RS09395 (WP_158067463.1, 98 aa)
- RplX, Ribosomal protein L24 (COG0198): Tbon_RS09440 (WP_158067468.1, 105 aa)
- RplY, Ribosomal protein L25 (general stress protein Ctc) (COG1825): Tbon_RS02550 (WP_158066152.1, 194 aa)
- RpmA, Ribosomal protein L27 (COG0211): Tbon_RS12135 (WP_098504204.1, 88 aa)
- RpmB, Ribosomal protein L28 (COG0227): Tbon_RS12270 (WP_098504180.1, 70 aa)
- RpmC, Ribosomal protein L29 (COG0255): Tbon_RS09425 (WP_158067466.1, 75 aa)
- RpmD, Ribosomal protein L30/L7E (COG1841): Tbon_RS09475 (WP_158067475.1, 61 aa)
- RpmE, Ribosomal protein L31 (COG0254): Tbon_RS12130 (WP_158067944.1, 66 aa)
- RpmF, Ribosomal protein L32 (COG0333): Tbon_RS01780 (WP_098503635.1, 64 aa)
- RpmG, Ribosomal protein L33 (COG0267): Tbon_RS01395 (WP_098503691.1, 55 aa)
- RpmH, Ribosomal protein L34 (COG0230): Tbon_RS06495 (WP_158066874.1, 47 aa)
- RpmI, Ribosomal protein L35 (COG0291): Tbon_RS10605 (WP_158067678.1, 66 aa)
- RpmJ, Ribosomal protein L36 (COG0257): Tbon_RS09505 (WP_158067480.1, 37 aa)
